L-methionine biosynthesis via de novo pathway in Echinicola soli

Class: Amino-acid biosynthesis. Proteins placed by automatic annotation (unreviewed entries).

Sub-pathway: L-homocysteine from O-succinyl-L-homoserine
Step 1 of 1. Genes: metZ (FKX85_10770, A0A514CI43)
  O-succinyl-L-homoserine + hydrogen sulfide = L-homocysteine + succinate [RHEA:27826]

Sub-pathway: L-homoserine from L-aspartate
Step 1 of 3: aspartate kinase (EC 2.7.2.4). Genes: FKX85_04295 (A0A514CEX4), FKX85_08910 (A0A514CH47)
  L-aspartate + ATP = 4-phospho-L-aspartate + ADP [RHEA:23776]
Step 1 of 3: aspartate kinase (EC 2.7.2.4); homoserine dehydrogenase (EC 1.1.1.3). Genes: thrA (FKX85_09520, A0A514CHF9)
  L-aspartate + ATP = 4-phospho-L-aspartate + ADP [RHEA:23776]
  L-homoserine + NAD(+) = L-aspartate 4-semialdehyde + NADH + H(+) [RHEA:15757]
  L-homoserine + NADP(+) = L-aspartate 4-semialdehyde + NADPH + H(+) [RHEA:15761]
Step 2 of 3: aspartate-semialdehyde dehydrogenase (EC 1.2.1.11). Genes: asd (FKX85_03205, A0A514CE57)
  L-aspartate 4-semialdehyde + phosphate + NADP(+) = 4-phospho-L-aspartate + NADPH + H(+) [RHEA:24284]
Step 3 of 3: homoserine dehydrogenase (EC 1.1.1.3). Genes: FKX85_17145 (A0A514CLI7)
  L-homoserine + NADP(+) = L-aspartate 4-semialdehyde + NADPH + H(+) [RHEA:15761]

Sub-pathway: L-methionine from L-homocysteine (MetE route)
Step 1 of 1: 5-methyltetrahydropteroyltriglutamate--homocysteine S-methyltransferase (EC 2.1.1.14). Genes: metE (FKX85_12280, A0A514CIW4)
  5-methyltetrahydropteroyltri-L-glutamate + L-homocysteine = tetrahydropteroyltri-L-glutamate + L-methionine [RHEA:21196]

Sub-pathway: L-methionine from L-homocysteine (MetH route)
Step 1 of 1: methionine synthase (EC 2.1.1.13). Genes: metH (FKX85_15175, A0A514CKD9)
  (6S)-5-methyl-5,6,7,8-tetrahydrofolate + L-homocysteine = (6S)-5,6,7,8-tetrahydrofolate + L-methionine [RHEA:11172]

Sub-pathway: O-acetyl-L-homoserine from L-homoserine
Step 1 of 1: homoserine O-acetyltransferase (EC 2.3.1.31). Genes: metX (FKX85_17140, A0A514CLH2)
  L-homoserine + acetyl-CoA = O-acetyl-L-homoserine + CoA [RHEA:13701]
